Isopentenyl diphosphate biosynthesis via DXP pathway in Primorskyibacter sedentarius

Class: Isoprenoid biosynthesis. Proteins placed by automatic annotation (unreviewed entries).

Sub-pathway: isopentenyl diphosphate from 1-deoxy-D-xylulose 5-phosphate
Step 1 of 6: 1-deoxy-D-xylulose-5-phosphate reductoisomerase (EC 1.1.1.267). Genes: dxr (EDD52_11299, A0A4V2UNA4)
  2-C-methyl-D-erythritol 4-phosphate + NADP(+) = 1-deoxy-D-xylulose 5-phosphate + NADPH + H(+) [RHEA:13717]
Step 3 of 6: 4-(cytidine 5'-diphospho)-2-C-methyl-D-erythritol kinase (EC 2.7.1.148). Genes: ispE (EDD52_12544, A0A4R3J0V1)
  4-CDP-2-C-methyl-D-erythritol + ATP = 4-CDP-2-C-methyl-D-erythritol 2-phosphate + ADP + H(+) [RHEA:18437]
Step 4 of 6: 2-C-methyl-D-erythritol 2,4-cyclodiphosphate synthase (EC 4.6.1.12); 2-C-methyl-D-erythritol 4-phosphate cytidylyltransferase (EC 2.7.7.60). Genes: ispDF (EDD52_10750, A0A4R3JC39)
  4-CDP-2-C-methyl-D-erythritol 2-phosphate = 2-C-methyl-D-erythritol 2,4-cyclic diphosphate + CMP [RHEA:23864]
  2-C-methyl-D-erythritol 4-phosphate + CTP + H(+) = 4-CDP-2-C-methyl-D-erythritol + diphosphate [RHEA:13429]
Step 5 of 6: (E)-4-hydroxy-3-methylbut-2-enyl-diphosphate synthase (flavodoxin) (EC 1.17.7.3). Genes: ispG (EDD52_10196, A0A4R3JKZ6)
  (2E)-4-hydroxy-3-methylbut-2-enyl diphosphate + oxidized [flavodoxin] + H2O + 2 H(+) = 2-C-methyl-D-erythritol 2,4-cyclic diphosphate + reduced [flavodoxin] [RHEA:43604]
Step 6 of 6: 4-hydroxy-3-methylbut-2-enyl diphosphate reductase (EC 1.17.7.4). Genes: ispH (EDD52_11093, A0A4R3J7L4)
  isopentenyl diphosphate + 2 oxidized [2Fe-2S]-[ferredoxin] + H2O = (2E)-4-hydroxy-3-methylbut-2-enyl diphosphate + 2 reduced [2Fe-2S]-[ferredoxin] + 2 H(+) [RHEA:24488]
  dimethylallyl diphosphate + 2 oxidized [2Fe-2S]-[ferredoxin] + H2O = (2E)-4-hydroxy-3-methylbut-2-enyl diphosphate + 2 reduced [2Fe-2S]-[ferredoxin] + 2 H(+) [RHEA:24825]
